Pathway: Cornified envelope formation - Parabacteroides johnsonii
KEGG pathway pjo04382
Organism: Parabacteroides johnsonii (Prokaryotes > Bacteria > Bacteroidota > Parabacteroides)
Projected from a reference pathway through KEGG orthologs, so not all of it need apply to this organism.
Class: Organismal Systems > Development and regeneration

Genes:
- LK449_10250: aminotransferase class I/II-fold pyridoxal phosphate-dependent enzyme [K00654; EC 2.3.1.50]
- LK449_12845: C1 family peptidase [K01372; EC 3.4.22.40]
- hutH (LK449_00125): histidine ammonia-lyase [K01745; EC 4.3.1.3]
